A KEGG organism pathway
Organism: Halobaculum roseum (Prokaryotes > Archaea > Methanobacteriota > Halobaculum)
Genes are placed on KEGG's reference pathway by orthology. The organism may not use every step.

Interactions and regulation (reference wiring, genes placed by orthology)
Key: -> activation, -| inhibition, => induced expression, =| repressed expression, --- binding, -+- dissociation, ..> indirect effect, -/- lost interaction, ... state change.
Orthophosphate is linked to the complex of pstB + pstA + pstC + K6T36_06350 [pstS]/K6T36_13340 [pstS] (relation type not given)
Tungstate is linked to the complex of K6T36_07540 [tupC] + K6T36_07545 [tupB] + K6T36_07550 [tupA]/K6T36_11185 [tupA] (relation type not given)
Thiamine is linked to the complex of K6T36_08515 [thiQ] + K6T36_08510 [thiP] + K6T36_08505 [thiB] (relation type not given)
Fe3+ is linked to the complex of K6T36_17500 [afuC] + K6T36_17495 [afuB] + K6T36_17490 [afuA] (relation type not given)
Maltose/Maltodextrin is linked to ugpC group (ugpC, K6T36_01705 [msmX], K6T36_02770 [msmX], K6T36_03945 [msmX]) (relation type not given)
Betaine/Choline/L-Proline is linked to the complex of K6T36_16560 [opuBD] + K6T36_17510 [opuC] (relation type not given)
Galactose oligosaccharide/Cyclomaltodextrin/Maltodextrin is linked to ugpC group (relation type not given)
L-Valine/L-Leucine/L-Isoleucine is linked to the complex of K6T36_03200 [livF] group (K6T36_03200 [livF], K6T36_03865 [livF], K6T36_10175 [livF], K6T36_10450 [livF], K6T36_17170 [livF]) + K6T36_03205 [livG] group (K6T36_03205 [livG], K6T36_03870 [livG], K6T36_10170 [livG], K6T36_10445 [livG], K6T36_17165 [livG]) + K6T36_03210 [livM] group (K6T36_03210 [livM], K6T36_03875 [livM], K6T36_10165 [livM], K6T36_10440 [livM], K6T36_17180 [livM]) + K6T36_03215 [livH] group (K6T36_03215 [livH], K6T36_03880 [livH], K6T36_10160 [livH], K6T36_10435 [livH], K6T36_17175 [livH]) + K6T36_01990 [livK]/K6T36_10155 [livK]/K6T36_17160 [livK] (relation type not given)
Melibiose/Raffinose/Isomaltotriose is linked to ugpC group (relation type not given)
Mannitol/D-Sorbitol is linked to the complex of ugpC group + K6T36_03750 [smoG] + K6T36_03745 [smoF] + K6T36_03740 [smoE] (relation type not given)
Sucrose/Maltose/alpha,alpha-Trehalose is linked to ugpC group (relation type not given)
alpha,alpha-Trehalose/Maltose is linked to the complex of K6T36_01700 [thuG]/K6T36_14255 [thuG] + K6T36_01695 [thuF] + K6T36_01690 [thuE] (relation type not given)
Cellobiose is linked to ugpC group (relation type not given)
alpha-1,5-L-Arabinobiose/alpha-1,5-L-Arabinotriose/alpha-1,5-L-Arabinotetraose is linked to ugpC group (relation type not given)
Chitobiose is linked to ugpC group (relation type not given)
D-Glucose/D-Mannose is linked to the complex of ugpC group + K6T36_03950 [gtsC] + K6T36_03955 [gtsB] + K6T36_03960 [gtsA] (relation type not given)
Adenosine/Inosine/Uridine is linked to the complex of K6T36_05480 [bmpA]/K6T36_09145 [bmpA] + K6T36_05465 [nupC]/K6T36_09160 [nupC] + K6T36_05475 [nupA]/K6T36_09150 [nupA] + K6T36_05470 [nupB]/K6T36_09155 [nupB] (relation type not given)
Zinc cation is linked to the complex of K6T36_10770 [znuC]/K6T36_11835 [znuC] + K6T36_10765 [znuB]/K6T36_11830 [znuB] + K6T36_10775 [znuA]/K6T36_11840 [znuA] (relation type not given)
Biotin is linked to the complex of K6T36_02075 [bioN] + K6T36_02070 [bioM] + K6T36_02065 [bioY] (relation type not given)
Biotin is linked to K6T36_02065 [bioY] (relation type not given)

Genes
K6T36_07550: substrate-binding domain-containing protein [K05772]
K6T36_11185: substrate-binding domain-containing protein [K05772]
K6T36_07545: ABC transporter permease [K05773]
K6T36_07540: phosphate ABC transporter ATP-binding protein [K06857; EC 7.3.2.6]
K6T36_17490: extracellular solute-binding protein [K02012]
K6T36_17495: iron ABC transporter permease [K02011]
K6T36_17500: ABC transporter ATP-binding protein [K02010; EC 7.2.2.7]
K6T36_08505: thiamine ABC transporter substrate-binding protein [K02064]
K6T36_08510: iron ABC transporter permease [K02063]
K6T36_08515: ABC transporter ATP-binding protein [K02062; EC 7.6.2.15]
K6T36_17510: hypothetical protein [K05845]
K6T36_16560: ABC transporter permease [K05846]
K6T36_01705: ABC transporter ATP-binding protein [K10112; EC 7.5.2.-]
K6T36_02770: ABC transporter ATP-binding protein [K10112; EC 7.5.2.-]
ugpC (K6T36_03755): sn-glycerol-3-phosphate ABC transporter ATP-binding protein UgpC [K10112; EC 7.5.2.-]
K6T36_03945: ABC transporter ATP-binding protein [K10112; EC 7.5.2.-]
K6T36_03740: substrate-binding domain-containing protein [K10227]
K6T36_03745: sugar ABC transporter permease [K10228]
K6T36_03750: carbohydrate ABC transporter permease [K10229]
K6T36_01690: extracellular solute-binding protein [K10236]
K6T36_01695: sugar ABC transporter permease [K10237]
K6T36_01700: carbohydrate ABC transporter permease [K10238]
K6T36_14255: carbohydrate ABC transporter permease [K10238]
K6T36_05480: BMP family protein [K07335]
K6T36_09145: BMP family ABC transporter substrate-binding protein [K07335]
K6T36_05470: ABC transporter permease [K23535]
K6T36_09155: ABC transporter permease [K23535]
K6T36_05465: ABC transporter permease [K23536]
K6T36_09160: ABC transporter permease [K23536]
K6T36_05475: ABC transporter ATP-binding protein [K23537]
K6T36_09150: ABC transporter ATP-binding protein [K23537]
K6T36_03960: ABC transporter substrate-binding protein [K17315]
K6T36_03955: sugar ABC transporter permease [K17316]
K6T36_03950: carbohydrate ABC transporter permease [K17317]
K6T36_06350: PstS family phosphate ABC transporter substrate-binding protein [K02040]
K6T36_13340: substrate-binding domain-containing protein [K02040]
pstC (K6T36_06345): phosphate ABC transporter permease subunit PstC [K02037]
pstC (K6T36_13335): phosphate ABC transporter permease subunit PstC [K02037]
pstA (K6T36_06340): phosphate ABC transporter permease PstA [K02038]
pstA (K6T36_13330): phosphate ABC transporter permease PstA [K02038]
pstB (K6T36_06335): phosphate ABC transporter ATP-binding protein PstB [K02036; EC 7.3.2.1]
pstB (K6T36_13325): phosphate ABC transporter ATP-binding protein PstB [K02036; EC 7.3.2.1]
K6T36_01990: ABC transporter substrate-binding protein [K01999]
K6T36_10155: ABC transporter substrate-binding protein [K01999]
K6T36_17160: ABC transporter substrate-binding protein [K01999]
K6T36_03215: branched-chain amino acid ABC transporter permease [K01997]
K6T36_03880: branched-chain amino acid ABC transporter permease [K01997]
K6T36_10160: branched-chain amino acid ABC transporter permease [K01997]
K6T36_10435: branched-chain amino acid ABC transporter permease [K01997]
K6T36_17175: branched-chain amino acid ABC transporter permease [K01997]
K6T36_03210: branched-chain amino acid ABC transporter permease [K01998]
K6T36_03875: branched-chain amino acid ABC transporter permease [K01998]
K6T36_10165: branched-chain amino acid ABC transporter permease [K01998]
K6T36_10440: branched-chain amino acid ABC transporter permease [K01998]
K6T36_17180: branched-chain amino acid ABC transporter permease [K01998]
K6T36_03205: ABC transporter ATP-binding protein [K01995]
K6T36_03870: ABC transporter ATP-binding protein [K01995]
K6T36_10170: ABC transporter ATP-binding protein [K01995]
K6T36_10445: ABC transporter ATP-binding protein [K01995]
K6T36_17165: ABC transporter ATP-binding protein [K01995]
K6T36_03200: ABC transporter ATP-binding protein [K01996]
K6T36_03865: ABC transporter ATP-binding protein [K01996]
K6T36_10175: ABC transporter ATP-binding protein [K01996]
K6T36_10450: ABC transporter ATP-binding protein [K01996]
K6T36_17170: ABC transporter ATP-binding protein [K01996]
K6T36_10775: metal ABC transporter substrate-binding protein [K09815]
K6T36_11840: metal ABC transporter substrate-binding protein [K09815]
K6T36_10765: metal ABC transporter permease [K09816]
K6T36_11830: metal ABC transporter permease [K09816]
K6T36_10770: metal ABC transporter ATP-binding protein [K09817; EC 7.2.2.20]
K6T36_11835: metal ABC transporter ATP-binding protein [K09817; EC 7.2.2.20]
K6T36_02065: biotin transporter BioY [K03523]
K6T36_02075: energy-coupling factor transporter transmembrane protein EcfT [K16783]
K6T36_02070: energy-coupling factor ABC transporter ATP-binding protein [K16784; EC 7.6.2.-]

The pathway described above: ABC transporters - Halobaculum roseum
KEGG pathway hre02010
Class: Environmental Information Processing > Membrane transport
